Lanosterol biosynthesis in Leishmania braziliensis

Class: Terpene metabolism. Proteins placed by automatic annotation (unreviewed entries).

Sub-pathway: lanosterol from farnesyl diphosphate
Step 1 of 3: squalene synthase (EC 2.5.1.21). Genes: LBRM_31_3310 (A4HJT3)
  2 (2E,6E)-farnesyl diphosphate + NADH + H(+) = squalene + 2 diphosphate + NAD(+) [RHEA:32299]
  2 (2E,6E)-farnesyl diphosphate + NADPH + H(+) = squalene + 2 diphosphate + NADP(+) [RHEA:32295]
Step 2 of 3: squalene monooxygenase (EC 1.14.14.17). Genes: LBRM_13_1480 (A4H7F2)
  squalene + reduced [NADPH--hemoprotein reductase] + O2 = (S)-2,3-epoxysqualene + oxidized [NADPH--hemoprotein reductase] + H2O + H(+) [RHEA:25282]
